5-phospho-alpha-D-ribose 1-diphosphate biosynthesis in Anopheles merus

Class: Metabolic intermediate biosynthesis. Proteins placed by automatic annotation (unreviewed entries).

Sub-pathway: 5-phospho-alpha-D-ribose 1-diphosphate from D-ribose 5-phosphate (route I)
Step 1 of 1: ribose-phosphate diphosphokinase (EC 2.7.6.1). Genes: AMEM000172 (A0A182UM05)
  D-ribose 5-phosphate + ATP = 5-phospho-alpha-D-ribose 1-diphosphate + AMP + H(+) [RHEA:15609]
